Butanoate metabolism - Borrelia hermsii DAH
KEGG pathway bhr00650
Organism: Borrelia hermsii DAH (Prokaryotes > Bacteria > Spirochaetota > Borrelia)
The steps and any description are KEGG's general ones. This genome's genes are matched to them by orthology.
Class: Metabolism > Carbohydrate metabolism

Reactions
- Acetyl-CoA <=> Acetoacetyl-CoA. 2 Acetyl-CoA <=> CoA + Acetoacetyl-CoA (R00238, EC 2.3.1.9). Catalysed by acetyl-CoA C-acetyltransferase: BH0109.
- Acetoacetyl-CoA + Acetyl-CoA => (S)-3-Hydroxy-3-methylglutaryl-CoA. (S)-3-Hydroxy-3-methylglutaryl-CoA + CoA <=> Acetyl-CoA + H2O + Acetoacetyl-CoA (R01978, EC 2.3.3.10). Catalysed by hydroxymethylglutaryl-CoA synthase: BH0683.
